One subsystem of AGORA2 Parabacteroides merdae ERR2230111, a genome-scale metabolic model of Parabacteroides merdae ERR2230111, version 2.01: 169 reactions and 21 genes (part 1 of 2).
Reactions are grouped by the subsystem they have in other AGORA2 strains.

reaction | equation | compartment | EC | gene rule | PMID
1-tetradecanoyl-sn-glycerol 3-phosphate O-acyltransferase (n-C12:0) | 1-acyl-sn-glycerol 3-phosphate(2-) + Dodecanoyl-ACP (n-C12:0ACP) → acyl carrier protein + 1,2-didodecanoyl-sn-glycerol 3-phosphate | cytoplasm | 2.3.1.51 | ERR2230111.contigs.RAST.CDS.745 | -
2-methylbutanoyl-CoA[acyl-carrier-protein] transferase | 2-methylbutanoyl-CoA(4-) + acyl carrier protein ⇌ 2-methylbutanoyl-ACP,2-methylbutyryl-ACP + CoA | cytoplasm | 2.3.1.180 | ERR2230111.contigs.RAST.CDS.3812 | -
14-methyl-hexa-decanoyl-ACP[acyl-carrier-protein] transferase | 14-methyl-hexa-decanoyl-ACP + CoA ⇌ acyl carrier protein + fa12coa,Anteiso-C17:0 CoA Anteisoheptadecanoyl-CoA | cytoplasm | 2.3.1.180 | ERR2230111.contigs.RAST.CDS.3812 | -
12-methyl-tetra-decanoyl-ACP[acyl-carrier-protein] transferase | 12-methyl-tetra-decanoyl-ACP + CoA ⇌ acyl carrier protein + fa4coa,Anteiso-C15:0 CoA Anteisopentadecanoyl-CoA | cytoplasm | 2.3.1.180 | ERR2230111.contigs.RAST.CDS.3812 | -
2-methylpropionyl-CoA[acyl-carrier-protein] transferase | acyl carrier protein + isobutyryl-CoA(4-) ⇌ 2-methylpropionyl-ACP,isobutyryl-ACP + CoA | cytoplasm | 2.3.1.180 | ERR2230111.contigs.RAST.CDS.3812 | -
14-methyl-pentadecanoyl-ACP[acyl-carrier-protein] transferase | 14-methyl-pentadecanoyl-ACP + CoA ⇌ acyl carrier protein + fa6coa,Iso-C16:0 CoA Isohexadecanoyl-CoA | cytoplasm | 2.3.1.180 | ERR2230111.contigs.RAST.CDS.3812 | -
15-methyl-hexa-decanoyl-ACP[acyl-carrier-protein] transferase | 15-methyl-hexa-decanoyl-ACP + CoA ⇌ acyl carrier protein + fa11coa, Iso-C17:0 CoA Isoheptadecanoyl-CoA | cytoplasm | 2.3.1.180 | ERR2230111.contigs.RAST.CDS.3812 | -
13-methyl-tetra-decanoyl-ACP[acyl-carrier-protein] transferase | 13-methyl-tetra-decanoyl-ACP + CoA ⇌ acyl carrier protein + fa3coa,Iso-C15:0 CoA Isopentadecanoyl-CoA | cytoplasm | 2.3.1.180 | ERR2230111.contigs.RAST.CDS.3812 | -
12-methyl-tridecanoyl-ACP[acyl-carrier-protein] transferase | 12-methyl-tridecanoyl-ACP + CoA ⇌ acyl carrier protein + fa1coa,Iso-C14:0 CoA Isotetradecanoyl-CoA | cytoplasm | 2.3.1.180 | ERR2230111.contigs.RAST.CDS.3812 | -
3-methylbutanoyl-CoA[acyl-carrier-protein] transferase | acyl carrier protein + Isovaleryl-CoA ⇌ 3-methylbutanoyl-ACP,isovaleryl-ACP + CoA | cytoplasm | 2.3.1.180 | ERR2230111.contigs.RAST.CDS.3812 | -
hexadecanoyl-ACP[acyl-carrier-protein] transferase | CoA + Palmitoyl-ACP (n-C16:0ACP) ⇌ acyl carrier protein + Palmitoyl-CoA (n-C16:0CoA) | cytoplasm | 2.3.1.180 | ERR2230111.contigs.RAST.CDS.3812 | -
stearyl-ACP[acyl-carrier-protein] transferase | CoA + Octadecanoyl-ACP (n-C18:0ACP) ⇌ acyl carrier protein + Stearoyl-CoA (n-C18:0CoA) | cytoplasm | 2.3.1.180 | ERR2230111.contigs.RAST.CDS.3812 | -
tetradecanoyl-ACP[acyl-carrier-protein] transferase | CoA + Myristoyl-ACP (n-C14:0ACP) ⇌ acyl carrier protein + Tetradecanoyl-CoA (n-C14:0CoA) | cytoplasm | 2.3.1.180 | ERR2230111.contigs.RAST.CDS.3812 | -
myristoyl-1-acylglycerol-3-phosphate O-acyltransferase | 1-tetradecanoyl-sn-glycerol 3-phosphate + Tetradecanoyl-CoA (n-C14:0CoA) → CoA + 1,2-ditetradecanoyl-sn-glycerol 3-phosphate | cytoplasm | 2.3.1.51 | ERR2230111.contigs.RAST.CDS.745 | -
CDP-diacylglycerol synthetase (n-C14:0) | CTP + H+ + 1,2-ditetradecanoyl-sn-glycerol 3-phosphate → CDP-1,2-ditetradecanoylglycerol + Diphosphate | cytoplasm | 2.7.7.41 | ERR2230111.contigs.RAST.CDS.2211 | -
Phosphatidylglycerol synthase (n-C14:0) | CDP-1,2-ditetradecanoylglycerol + Glycerol 3-phosphate → CMP + H+ + Phosphatidylglycerophosphate (ditetradecanoyl, n-C14:0) | cytoplasm | 2.7.8.5 | ERR2230111.contigs.RAST.CDS.368 | -
phosphatidylglycerol phosphate phosphatase (n-C14:0) | H2O + Phosphatidylglycerophosphate (ditetradecanoyl, n-C14:0) → Phosphatidylglycerol (ditetradecanoyl, n-C14:0) + phosphate | cytoplasm | 3.1.3.27 | ERR2230111.contigs.RAST.CDS.370 | -
myristoyl-cardiolipin synthase | 2 Phosphatidylglycerol (ditetradecanoyl, n-C14:0) ⇌ cardiolipin (tetratetradecanoyl, n-C14:0) + Glycerol | cytoplasm | 2.7.8.- | ERR2230111.contigs.RAST.CDS.1854 | -
palmitoyl-cardiolipin synthase | 2 Phosphatidylglycerol (dihexadecanoyl, n-C16:0) ⇌ cardiolipin (tetrahexadecanoyl, n-C16:0) + Glycerol | cytoplasm | 2.7.8.- | ERR2230111.contigs.RAST.CDS.1854 | -
stearoyl-cardiolipin synthase | 2 Phosphatidylglycerol (dioctadecanoyl, n-C18:0) ⇌ cardiolipin (tetraoctadecanoyl, n-C18:0) + Glycerol | cytoplasm | 2.7.8.- | ERR2230111.contigs.RAST.CDS.1854 | -
anteisopentadecanoyl-cardiolipin synthase | 2 Phosphatidylglycerol (12-methyl-tetradecanoyl, anteiso-C15) ⇌ cardiolipin (12-methyl-tetradecanoyl, anteiso-C15) + Glycerol | cytoplasm | 2.7.8.- | ERR2230111.contigs.RAST.CDS.1854 | -
anteisoheptadecanoyl-cardiolipin synthase | 2 Phosphatidylglycerol (14-methyl-hexadecanoyl, anteiso-C17) ⇌ cardiolipin (14-methyl-hexadecanoyl, anteiso-C17) + Glycerol | cytoplasm | 2.7.8.- | ERR2230111.contigs.RAST.CDS.1854 | -
isotetradecanoyl-cardiolipin synthase | 2 Phosphatidylglycerol (12-methyltridecanoyl, iso-C14) ⇌ cardiolipin (12-methyl-tridecanoyl, iso-C14) + Glycerol | cytoplasm | 2.7.8.- | ERR2230111.contigs.RAST.CDS.1854 | -
isopentadecanoyl-cardiolipin synthase | 2 Phosphatidylglycerol (13-methyltetradecanoyl, iso-C15) ⇌ cardiolipin (13-methyl-tetradecanoyl, iso-C15) + Glycerol | cytoplasm | 2.7.8.- | ERR2230111.contigs.RAST.CDS.1854 | -
isohexadecanoyl-cardiolipin synthase | 2 Phosphatidylglycerol (14-methylpentadecanoyl, iso-C16) ⇌ cardiolipin (14-methyl-pentadecanoyl, iso-C16) + Glycerol | cytoplasm | 2.7.8.- | ERR2230111.contigs.RAST.CDS.1854 | -
isoheptadecanoyl-cardiolipin synthase | 2 Phosphatidylglycerol (15-methyl-hexadecanoyl, iso-C17) ⇌ cardiolipin (15-methyl-hexadecanoyl, iso-C17) + Glycerol | cytoplasm | 2.7.8.- | ERR2230111.contigs.RAST.CDS.1854 | -
Glycerol Kinase | ATP + Glycerol → ADP + Glycerol 3-phosphate + H+ | cytoplasm | 2.7.1.30 | ERR2230111.contigs.RAST.CDS.1215 | -
glycerol-3-phosphate acyltransferase (C18:0) | Glycerol 3-phosphate + Octadecanoyl-ACP (n-C18:0ACP) → 1-octadecanoyl-sn-glycerol 3-phosphate + acyl carrier protein | cytoplasm | 2.3.1.15 | - | -
stearoyl-1-acylglycerol-3-phosphate O-acyltransferase | 1-octadecanoyl-sn-glycerol 3-phosphate + Stearoyl-CoA (n-C18:0CoA) → CoA + 1,2-dioctadecanoyl-sn-glycerol 3-phosphate | cytoplasm | 2.3.1.51 | ERR2230111.contigs.RAST.CDS.745 | -
CDP-diacylglycerol synthetase (n-C18:0) | CTP + H+ + 1,2-dioctadecanoyl-sn-glycerol 3-phosphate → CDP-1,2-dioctadecanoylglycerol + Diphosphate | cytoplasm | 2.7.7.41 | ERR2230111.contigs.RAST.CDS.2211 | -
Phosphatidylglycerol synthase (n-C18:0) | CDP-1,2-dioctadecanoylglycerol + Glycerol 3-phosphate → CMP + H+ + Phosphatidylglycerophosphate (dioctadecanoyl, n-C18:0) | cytoplasm | 2.7.8.5 | ERR2230111.contigs.RAST.CDS.368 | -
phosphatidylglycerol phosphate phosphatase (n-C18:0) | H2O + Phosphatidylglycerophosphate (dioctadecanoyl, n-C18:0) → Phosphatidylglycerol (dioctadecanoyl, n-C18:0) + phosphate | cytoplasm | 3.1.3.27 | ERR2230111.contigs.RAST.CDS.370 | -
Phosphatidylserine syntase (n-C18:0) | CDP-1,2-dioctadecanoylglycerol + L-serine → CMP + H+ + phosphatidylserine (dioctadecanoyl, n-C18:0) | cytoplasm | 2.7.8.8 | ERR2230111.contigs.RAST.CDS.149 | -
Phosphatidylserine decarboxylase (n-C18:0) | H+ + phosphatidylserine (dioctadecanoyl, n-C18:0) → CO2 + phosphatidylethanolamine (dioctadecanoyl, n-C18:0) | cytoplasm | 4.1.1.65 | ERR2230111.contigs.RAST.CDS.148 | -
1-octadecanoyl-sn-glycerol 3-phosphate O-acyltransferase (n-C18:0) | 1-octadecanoyl-sn-glycerol 3-phosphate + Octadecanoyl-ACP (n-C18:0ACP) → acyl carrier protein + 1,2-dioctadecanoyl-sn-glycerol 3-phosphate | cytoplasm | 2.3.1.51 | ERR2230111.contigs.RAST.CDS.745 | -
Lysophospholipase L1 (2-acylglycerophosphotidate, n-C18:0) | 1-octadecanoyl-sn-glycerol 3-phosphate + H2O → Glycerol 3-phosphate + H+ + octadecanoate (n-C18:0) | cytoplasm | 3.1.1.5 | ERR2230111.contigs.RAST.CDS.747 | -
anteisoheptadecanoyl-glycerol-3-phosphate O-acyltransferase | fa12coa,Anteiso-C17:0 CoA Anteisoheptadecanoyl-CoA + Glycerol 3-phosphate → 1-anteisoheptadecanoyl-sn-glycerol 3-phosphate (14-methyl-hexadecanoyl, anteiso-C17) + CoA | cytoplasm | 2.3.1.15 | - | -
anteisoheptadecanoyl-1-acylglycerol-3-phosphate O-acyltransferase | 1-anteisoheptadecanoyl-sn-glycerol 3-phosphate (14-methyl-hexadecanoyl, anteiso-C17) + fa12coa,Anteiso-C17:0 CoA Anteisoheptadecanoyl-CoA → CoA + 1,2-dianteisoheptadecanoyl-sn-glycerol 3-phosphate (14-methyl-hexadecanoyl, anteiso-C17) | cytoplasm | 2.3.1.51 | ERR2230111.contigs.RAST.CDS.745 | -
anteisoheptadecanoyl-phosphatidate cytidylyltransferase | CTP + H+ + 1,2-dianteisoheptadecanoyl-sn-glycerol 3-phosphate (14-methyl-hexadecanoyl, anteiso-C17) → CDP-1,2-dianteisoheptadecanoylglycerol (14-methyl-hexadecanoyl, anteiso-C17) + Diphosphate | cytoplasm | 2.7.7.41 | ERR2230111.contigs.RAST.CDS.2211 | -
anteisoheptadecanoyl-CDPdiacylglycerolsn-glycerol-3-phosphate 3-phosphatidyltransferase | CDP-1,2-dianteisoheptadecanoylglycerol (14-methyl-hexadecanoyl, anteiso-C17) + Glycerol 3-phosphate → CMP + H+ + Phosphatidylglycerophosphate (14-methyl-hexadecanoyl, anteiso-C17) | cytoplasm | 2.7.8.5 | ERR2230111.contigs.RAST.CDS.368 | -
anteisoheptadecanoyl-Phosphatidylglycerophosphate phosphohydrolase | H2O + Phosphatidylglycerophosphate (14-methyl-hexadecanoyl, anteiso-C17) → Phosphatidylglycerol (14-methyl-hexadecanoyl, anteiso-C17) + phosphate | cytoplasm | 3.1.3.27 | ERR2230111.contigs.RAST.CDS.370 | -
anteisoheptadecanoyl-CDPdiacylglycerol-serine O-phosphatidyltransferase | CDP-1,2-dianteisoheptadecanoylglycerol (14-methyl-hexadecanoyl, anteiso-C17) + L-serine → CMP + H+ + Phosphatidylserine (14-methyl-hexadecanoyl, anteiso-C17) | cytoplasm | 2.7.8.8 | ERR2230111.contigs.RAST.CDS.149 | -
anteisoheptadecanoyl-phosphatidylserine decarboxylase | H+ + Phosphatidylserine (14-methyl-hexadecanoyl, anteiso-C17) → CO2 + Phosphatidylethanolamine (14-methyl-hexadecanoyl, anteiso-C17) | cytoplasm | 4.1.1.65 | ERR2230111.contigs.RAST.CDS.148 | -
isoheptadecanoyl-glycerol-3-phosphate O-acyltransferase | Glycerol 3-phosphate + fa11coa, Iso-C17:0 CoA Isoheptadecanoyl-CoA → 1-isoheptadecanoyl-sn-glycerol 3-phosphate (15-methyl-hexadecanoyl, iso-C17) + CoA | cytoplasm | 2.3.1.15 | - | -
isoheptadecanoyl-1-acylglycerol-3-phosphate O-acyltransferase | 1-isoheptadecanoyl-sn-glycerol 3-phosphate (15-methyl-hexadecanoyl, iso-C17) + fa11coa, Iso-C17:0 CoA Isoheptadecanoyl-CoA → CoA + 1,2-diisoheptadecanoyl-sn-glycerol 3-phosphate (15-methyl-hexadecanoyl, iso-C17) | cytoplasm | 2.3.1.51 | ERR2230111.contigs.RAST.CDS.745 | -
isoheptadecanoyl-phosphatidate cytidylyltransferase | CTP + H+ + 1,2-diisoheptadecanoyl-sn-glycerol 3-phosphate (15-methyl-hexadecanoyl, iso-C17) → CDP-1,2-diisoheptadecanoylglycerol (15-methyl-hexadecanoyl, iso-C17) + Diphosphate | cytoplasm | 2.7.7.41 | ERR2230111.contigs.RAST.CDS.2211 | -
isoheptadecanoyl-CDPdiacylglycerolsn-glycerol-3-phosphate 3-phosphatidyltransferase | CDP-1,2-diisoheptadecanoylglycerol (15-methyl-hexadecanoyl, iso-C17) + Glycerol 3-phosphate → CMP + H+ + Phosphatidylglycerophosphate (15-methyl-hexadecanoyl, iso-C17) | cytoplasm | 2.7.8.5 | ERR2230111.contigs.RAST.CDS.368 | -
isoheptadecanoyl-Phosphatidylglycerophosphate phosphohydrolase | H2O + Phosphatidylglycerophosphate (15-methyl-hexadecanoyl, iso-C17) → Phosphatidylglycerol (15-methyl-hexadecanoyl, iso-C17) + phosphate | cytoplasm | 3.1.3.27 | ERR2230111.contigs.RAST.CDS.370 | -
isoheptadecanoyl-CDPdiacylglycerol-serine O-phosphatidyltransferase | CDP-1,2-diisoheptadecanoylglycerol (15-methyl-hexadecanoyl, iso-C17) + L-serine → CMP + H+ + Phosphatidylserine (15-methyl-hexadecanoyl, iso-C17) | cytoplasm | 2.7.8.8 | ERR2230111.contigs.RAST.CDS.149 | -
isoheptadecanoyl-phosphatidylserine decarboxylase | H+ + Phosphatidylserine (15-methyl-hexadecanoyl, iso-C17) → CO2 + Phosphatidylethanolamine (15-methyl-hexadecanoyl, iso-C17) | cytoplasm | 4.1.1.65 | ERR2230111.contigs.RAST.CDS.148 | -
glycerol-3-phosphate cytidylyltransferase | CTP + Glycerol 3-phosphate + H+ → CDPglycerol + Diphosphate | cytoplasm | 2.7.7.39 | ERR2230111.contigs.RAST.CDS.2061 | -
Glycerol-3-Phosphate Dehydrogenase (NAD) | Glycerol 3-phosphate + NAD+ ⇌ Dihydroxyacetone phosphate + H+ + NADH | cytoplasm | 1.1.1.94 | ERR2230111.contigs.RAST.CDS.2182 | -
Alkaline Phosphatase | Dihydroxyacetone phosphate + H2O → glycerone + phosphate | cytoplasm | 3.1.3.1 | ERR2230111.contigs.RAST.CDS.3001 or ERR2230111.contigs.RAST.CDS.2049 or ERR2230111.contigs.RAST.CDS.4290 | -
dihydroxyacetone kinase | ATP + glycerone → ADP + Dihydroxyacetone phosphate + H+ | cytoplasm | 2.7.1.29 | ERR2230111.contigs.RAST.CDS.3026 or ERR2230111.contigs.RAST.CDS.3025 | -
glycerol-3-phosphate dehydrogenase (NADP) | Glycerol 3-phosphate + NADP+ → Dihydroxyacetone phosphate + H+ + NADPH | cytoplasm | 1.1.1.94 | ERR2230111.contigs.RAST.CDS.2182 | -
Phosphatidylglycerol synthase (n-C12:0) | CDP-1,2-didodecanoylglycerol + Glycerol 3-phosphate → CMP + H+ + Phosphatidylglycerophosphate (didodecanoyl, n-C12:0) | cytoplasm | 2.7.8.5 | ERR2230111.contigs.RAST.CDS.368 | -
phosphatidylglycerol phosphate phosphatase (n-C14:0) | H2O + Phosphatidylglycerophosphate (didodecanoyl, n-C12:0) → Phosphatidylglycerol (didodecanoyl, n-C12:0) + phosphate | cytoplasm | 3.1.3.27 | ERR2230111.contigs.RAST.CDS.370 | -
Phosphatidylglycerol synthase (n-C14:1) | CDP-1,2-ditetradec-7-enoylglycerol + Glycerol 3-phosphate → CMP + H+ + Phosphatidylglycerophosphate (ditetradec-7-enoyl, n-C14:1) | cytoplasm | 2.7.8.5 | ERR2230111.contigs.RAST.CDS.368 | -
phosphatidylglycerol phosphate phosphatase (n-C14:1) | H2O + Phosphatidylglycerophosphate (ditetradec-7-enoyl, n-C14:1) → Phosphatidylglycerol (ditetradec-7-enoyl, n-C14:1) + phosphate | cytoplasm | 3.1.3.27 | ERR2230111.contigs.RAST.CDS.370 | -
Phosphatidylglycerol synthase (n-C16:0) | CDP-1,2-dihexadecanoylglycerol + Glycerol 3-phosphate → CMP + H+ + Phosphatidylglycerophosphate (dihexadecanoyl, n-C16:0) | cytoplasm | 2.7.8.5 | ERR2230111.contigs.RAST.CDS.368 | -
phosphatidylglycerol phosphate phosphatase (n-C16:0) | H2O + Phosphatidylglycerophosphate (dihexadecanoyl, n-C16:0) → Phosphatidylglycerol (dihexadecanoyl, n-C16:0) + phosphate | cytoplasm | 3.1.3.27 | ERR2230111.contigs.RAST.CDS.370 | -
Phosphatidylglycerol synthase (n-C16:1) | CDP-1,2-dihexadec-9-enoylglycerol + Glycerol 3-phosphate → CMP + H+ + Phosphatidylglycerophosphate (dihexadec-9-enoyl, n-C16:1) | cytoplasm | 2.7.8.5 | ERR2230111.contigs.RAST.CDS.368 | -
phosphatidylglycerol phosphate phosphatase (n-C16:1) | H2O + Phosphatidylglycerophosphate (dihexadec-9-enoyl, n-C16:1) → Phosphatidylglycerol (dihexadec-9-enoyl, n-C16:1) + phosphate | cytoplasm | 3.1.3.27 | ERR2230111.contigs.RAST.CDS.370 | -
Phosphatidylglycerol synthase (n-C18:1) | CDP-1,2-dioctadec-11-enoylglycerol + Glycerol 3-phosphate → CMP + H+ + Phosphatidylglycerophosphate (dioctadec-11-enoyl, n-C18:1) | cytoplasm | 2.7.8.5 | ERR2230111.contigs.RAST.CDS.368 | -
phosphatidylglycerol phosphate phosphatase (n-C18:1) | H2O + Phosphatidylglycerophosphate (dioctadec-11-enoyl, n-C18:1) → Phosphatidylglycerol (dioctadec-11-enoyl, n-C18:1) + phosphate | cytoplasm | 3.1.3.27 | ERR2230111.contigs.RAST.CDS.370 | -
anteisopentadecanoyl-CDPdiacylglycerolsn-glycerol-3-phosphate 3-phosphatidyltransferase | CDP-1,2-dianteisopentadecanoylglycerol (12-methyl-tetradecanoyl, anteiso-C15) + Glycerol 3-phosphate → CMP + H+ + Phosphatidylglycerophosphate (12-methyl-tetradecanoyl, anteiso-C15) | cytoplasm | 2.7.8.5 | ERR2230111.contigs.RAST.CDS.368 | -
anteisopentadecanoyl-Phosphatidylglycerophosphate phosphohydrolase | H2O + Phosphatidylglycerophosphate (12-methyl-tetradecanoyl, anteiso-C15) → Phosphatidylglycerol (12-methyl-tetradecanoyl, anteiso-C15) + phosphate | cytoplasm | 3.1.3.27 | ERR2230111.contigs.RAST.CDS.370 | -
isotetradecanoyl-CDPdiacylglycerolsn-glycerol-3-phosphate 3-phosphatidyltransferase | CDP-1,2-diisotetradecanoylglycerol (12-methyl-tridecanoyl, iso-C14) + Glycerol 3-phosphate → CMP + H+ + Phosphatidylglycerophosphate (12-methyltridecanoyl, iso-C14) | cytoplasm | 2.7.8.5 | ERR2230111.contigs.RAST.CDS.368 | -
isotetradecanoyl-Phosphatidylglycerophosphate phosphohydrolase | H2O + Phosphatidylglycerophosphate (12-methyltridecanoyl, iso-C14) → Phosphatidylglycerol (12-methyltridecanoyl, iso-C14) + phosphate | cytoplasm | 3.1.3.27 | ERR2230111.contigs.RAST.CDS.370 | -
isopentadecanoyl-CDPdiacylglycerolsn-glycerol-3-phosphate 3-phosphatidyltransferase | CDP-1,2-diisopentadecanoylglycerol (13-methyl-tetradecanoyl, iso-C15) + Glycerol 3-phosphate → CMP + H+ + Phosphatidylglycerophosphate (13-methyltetradecanoyl, iso-C15) | cytoplasm | 2.7.8.5 | ERR2230111.contigs.RAST.CDS.368 | -
isopentadecanoyl-Phosphatidylglycerophosphate phosphohydrolase | H2O + Phosphatidylglycerophosphate (13-methyltetradecanoyl, iso-C15) → Phosphatidylglycerol (13-methyltetradecanoyl, iso-C15) + phosphate | cytoplasm | 3.1.3.27 | ERR2230111.contigs.RAST.CDS.370 | -
isohexadecanoyl-CDPdiacylglycerolsn-glycerol-3-phosphate 3-phosphatidyltransferase | CDP-1,2-diisohexadecanoylglycerol (14-methyl-pentadecanoyl, iso-C16) + Glycerol 3-phosphate → CMP + H+ + Phosphatidylglycerophosphate (14-methylpentadecanoyl, iso-C16) | cytoplasm | 2.7.8.5 | ERR2230111.contigs.RAST.CDS.368 | -
isohexadecanoyl-Phosphatidylglycerophosphate phosphohydrolase | H2O + Phosphatidylglycerophosphate (14-methylpentadecanoyl, iso-C16) → Phosphatidylglycerol (14-methylpentadecanoyl, iso-C16) + phosphate | cytoplasm | 3.1.3.27 | ERR2230111.contigs.RAST.CDS.370 | -
Phosphatidylserine syntase (n-C14:0) | CDP-1,2-ditetradecanoylglycerol + L-serine → CMP + H+ + phosphatidylserine (ditetradecanoyl, n-C14:0) | cytoplasm | 2.7.8.8 | ERR2230111.contigs.RAST.CDS.149 | -
Phosphatidylserine decarboxylase (n-C14:0) | H+ + phosphatidylserine (ditetradecanoyl, n-C14:0) → CO2 + phosphatidylethanolamine (ditetradecanoyl, n-C14:0) | cytoplasm | 4.1.1.65 | ERR2230111.contigs.RAST.CDS.148 | -
palmitoyl-1-acylglycerol-3-phosphate O-acyltransferase | 1-hexadecanoyl-sn-glycerol 3-phosphate + Palmitoyl-CoA (n-C16:0CoA) → CoA + 1,2-dihexadecanoyl-sn-glycerol 3-phosphate | cytoplasm | 2.3.1.51 | ERR2230111.contigs.RAST.CDS.745 | -
CDP-diacylglycerol synthetase (n-C16:0) | CTP + H+ + 1,2-dihexadecanoyl-sn-glycerol 3-phosphate → CDP-1,2-dihexadecanoylglycerol + Diphosphate | cytoplasm | 2.7.7.41 | ERR2230111.contigs.RAST.CDS.2211 | -
Phosphatidylserine syntase (n-C16:0) | CDP-1,2-dihexadecanoylglycerol + L-serine → CMP + H+ + phosphatidylserine (dihexadecanoyl, n-C16:0) | cytoplasm | 2.7.8.8 | ERR2230111.contigs.RAST.CDS.149 | -
Phosphatidylserine decarboxylase (n-C16:0) | H+ + phosphatidylserine (dihexadecanoyl, n-C16:0) → CO2 + phosphatidylethanolamine (dihexadecanoyl, n-C16:0) | cytoplasm | 4.1.1.65 | ERR2230111.contigs.RAST.CDS.148 | -
isotetradecanoyl-1-acylglycerol-3-phosphate O-acyltransferase | 1-isotetradecanoyl-sn-glycerol 3-phosphate (12-methyl-tridecanoyl, iso-C14) + fa1coa,Iso-C14:0 CoA Isotetradecanoyl-CoA → CoA + H+ + 1,2-diisotetradecanoyl-sn-glycerol 3-phosphate (12-methyl-tridecanoyl, iso-C14) | cytoplasm | 2.3.1.51 | ERR2230111.contigs.RAST.CDS.745 | -
isotetradecanoyl-phosphatidate cytidylyltransferase | CTP + H+ + 1,2-diisotetradecanoyl-sn-glycerol 3-phosphate (12-methyl-tridecanoyl, iso-C14) → CDP-1,2-diisotetradecanoylglycerol (12-methyl-tridecanoyl, iso-C14) + Diphosphate | cytoplasm | 2.7.7.41 | ERR2230111.contigs.RAST.CDS.2211 | -
isotetradecanoyl-CDPdiacylglycerol-serine O-phosphatidyltransferase | CDP-1,2-diisotetradecanoylglycerol (12-methyl-tridecanoyl, iso-C14) + L-serine → CMP + H+ + Phosphatidylserine (12-methyl-tridecanoyl, iso-C14) | cytoplasm | 2.7.8.8 | ERR2230111.contigs.RAST.CDS.149 | -
isotetradecanoyl-phosphatidylserine decarboxylase | H+ + Phosphatidylserine (12-methyl-tridecanoyl, iso-C14) → CO2 + Phosphatidylethanolamine (12-methyl-tridecanoyl, iso-C14) | cytoplasm | 4.1.1.65 | ERR2230111.contigs.RAST.CDS.148 | -
isopentadecanoyl-1-acylglycerol-3-phosphate O-acyltransferase | 1-isopentadecanoyl-sn-glycerol 3-phosphate (13-methyl-tetradecanoyl, iso-C15) + fa3coa,Iso-C15:0 CoA Isopentadecanoyl-CoA → CoA + H+ + 1,2-diisopentadecanoyl-sn-glycerol 3-phosphate (13-methyl-tetradecanoyl, iso-C15) | cytoplasm | 2.3.1.51 | ERR2230111.contigs.RAST.CDS.745 | -
isopentadecanoyl-phosphatidate cytidylyltransferase | CTP + H+ + 1,2-diisopentadecanoyl-sn-glycerol 3-phosphate (13-methyl-tetradecanoyl, iso-C15) → CDP-1,2-diisopentadecanoylglycerol (13-methyl-tetradecanoyl, iso-C15) + Diphosphate | cytoplasm | 2.7.7.41 | ERR2230111.contigs.RAST.CDS.2211 | -

Subsystem: Glycerophospholipid metabolism